L-isoleucine biosynthesis in Larkinella terrae

Class: Amino-acid biosynthesis. Proteins placed by automatic annotation (unreviewed entries).

Sub-pathway: 2-oxobutanoate from L-threonine
Step 1 of 1: threonine ammonia-lyase (EC 4.3.1.19). Genes: ilvA (GJJ30_31680, A0A7K0EVR8)
  L-threonine = 2-oxobutanoate + NH4(+) [RHEA:22108]

Sub-pathway: L-isoleucine from 2-oxobutanoate
Step 1 of 4: acetolactate synthase (EC 2.2.1.6). Genes: ilvN (GJJ30_31665, A0A7K0EVN1), ilvB (GJJ30_31660, A0A7K0EVP7)
  2 pyruvate + H(+) = (2S)-2-acetolactate + CO2 [RHEA:25249]
Step 3 of 4: dihydroxy-acid dehydratase (EC 4.2.1.9). Genes: ilvD (GJJ30_31655, A0A7K0EVV6)
  (2R)-2,3-dihydroxy-3-methylbutanoate = 3-methyl-2-oxobutanoate + H2O [RHEA:24809]
  (2R,3R)-2,3-dihydroxy-3-methylpentanoate = (S)-3-methyl-2-oxopentanoate + H2O [RHEA:27694]
Step 4 of 4: branched-chain-amino-acid transaminase (EC 2.6.1.42). Genes: GJJ30_29255 (A0A7K0EUC2)
  L-leucine + 2-oxoglutarate = 4-methyl-2-oxopentanoate + L-glutamate [RHEA:18321]
  L-isoleucine + 2-oxoglutarate = (S)-3-methyl-2-oxopentanoate + L-glutamate [RHEA:24801]
  L-valine + 2-oxoglutarate = 3-methyl-2-oxobutanoate + L-glutamate [RHEA:24813]

Not placed at a step:
Other members. Genes: ilvC (GJJ30_31675, A0A7K0EWM8)
